Transferases: transferring nitrogenous groups (EC 2.6) in the metabolic network rhea_HALVD of Haloferax volcanii (strain ATCC 29605 / DSM 3757 / JCM 8879 / NBRC 14742 / NCIMB 2012 / VKM B-1768 / DS2) (Halobacterium volcanii)

- archaeosine synthase: 7-cyano-7-carbaguanosine(15) in tRNA + L-glutamine + H2O <=> archaeosine(15) in tRNA + L-glutamate [generic compartment 1]. Genes: arcS. EC 2.6.1.97
- histidinol-phosphate transaminase: 2-oxoglutarate + L-histidinol phosphate <=> 3-(imidazol-4-yl)-2-oxopropyl phosphate + L-glutamate [generic compartment 1]. Genes: hisC. EC 2.6.1.9
